AGORA2 Bacteroides neonati MS4: Tryptophan metabolism
Organism: Bacteroides neonati MS4
9 reactions and 8 genes.

reaction | equation | compartment | EC | gene rule | PMID
ANS: anthranilate synthase | chorismate + L-glutamine => anthranilate + L-glutamate + H+ + Pyruvate | cytosol | 4.1.3.27 | TY03_RS11655 and TY03_RS11650 | -
ANPRT: anthranilate phosphoribosyltransferase | anthranilate + 5-Phospho-alpha-D-ribose 1-diphosphate => Diphosphate + N-(5-Phospho-D-ribosyl)anthranilate | cytosol | 2.4.2.18 | TY03_RS11660 | -
PRAI: phosphoribosylanthranilate isomerase | N-(5-Phospho-D-ribosyl)anthranilate <=> 1-(2-Carboxyphenylamino)-1-deoxy-D-ribulose 5-phosphate | cytosol | 5.3.1.24 | TY03_RS11670 | -
IGPS: indole-3-glycerol-phosphate synthase | 1-(2-Carboxyphenylamino)-1-deoxy-D-ribulose 5-phosphate + H+ => C-(3-Indolyl)-glycerol 3-phosphate + CO2 + H2O | cytosol | 4.1.1.48 | TY03_RS11665 | -
TRPS1: tryptophan synthase (indoleglycerol phosphate) | C-(3-Indolyl)-glycerol 3-phosphate + L-serine => Glyceraldehyde 3-phosphate + H2O + L-tryptophan | cytosol | 4.2.1.20 | TY03_RS11645 and TY03_RS11675 | -
TRPS3r: (1S,2R)-1-C-(indol-3-yl)glycerol 3-phosphate | C-(3-Indolyl)-glycerol 3-phosphate <=> Glyceraldehyde 3-phosphate + Indole | cytosol | 4.2.1.20 | TY03_RS11645 and TY03_RS11675 | -
TRPS2: tryptophan synthase (indole) | Indole + L-serine => H2O + L-tryptophan | cytosol | 4.2.1.122, 4.2.1.20 | TY03_RS11675 and TY03_RS11645 | -
TRPAS2i: Tryptophanase (L-tryptophan) irreversible | H2O + L-tryptophan => Indole + Ammonium + Pyruvate | cytosol | - | TY03_RS03945 | -
ANS2: anthranilate synthase 2 | chorismate + Ammonium => anthranilate + H2O + H+ + Pyruvate | cytosol | 4.1.3.27 | TY03_RS11655 and TY03_RS11650 | -

Genes: TY03_RS11660, TY03_RS11655, TY03_RS11650, TY03_RS11665, TY03_RS11670, TY03_RS03945, TY03_RS11645, TY03_RS11675